Tricarboxylic acid cycle in Mycobacterium conspicuum

Class: Carbohydrate metabolism. Proteins placed by automatic annotation (unreviewed entries).

Sub-pathway: succinyl-CoA from 2-oxoglutarate (dehydrogenase route)
Step 1 of 1: dihydrolipoyllysine-residue succinyltransferase (EC 2.3.1.61); oxoglutarate dehydrogenase (succinyl-transferring) (EC 1.2.4.2); 2-oxoglutarate decarboxylase (EC 4.1.1.71); 2-hydroxy-3-oxoadipate synthase (EC 2.2.1.5). Genes: kgd (MCNS_39510, A0A1X1SRF7)
  N(6)-[(R)-dihydrolipoyl]-L-lysyl-[protein] + succinyl-CoA = N(6)-[(R)-S(8)-succinyldihydrolipoyl]-L-lysyl-[protein] + CoA [RHEA:15213]
  N(6)-[(R)-lipoyl]-L-lysyl-[protein] + 2-oxoglutarate + H(+) = N(6)-[(R)-S(8)-succinyldihydrolipoyl]-L-lysyl-[protein] + CO2 [RHEA:12188]
  2-oxoglutarate + H(+) = succinate semialdehyde + CO2 [RHEA:10524]
  glyoxylate + 2-oxoglutarate + H(+) = 2-hydroxy-3-oxoadipate + CO2 [RHEA:14341]

Sub-pathway: succinate from succinyl-CoA (ligase route)
Step 1 of 1: succinate--CoA ligase (ADP-forming) (EC 6.2.1.5); succinate--CoA ligase (GDP-forming) (EC 6.2.1.4). Genes: sucD (MCNS_43870, A0A1X1T0P9), sucC (MCNS_43880, A0A7I7YHN8)
  succinate + ATP + CoA = succinyl-CoA + ADP + phosphate [RHEA:17661]
  GTP + succinate + CoA = succinyl-CoA + GDP + phosphate [RHEA:22120]

Sub-pathway: fumarate from succinate (eukaryal route)
Step 1 of 1: succinate dehydrogenase (EC 1.3.5.1). Genes: sdhA (MCNS_08040, A0A7I7YA61)
  a quinone + succinate = fumarate + a quinol [RHEA:40523]

Sub-pathway: (S)-malate from fumarate
Step 1 of 1: fumarate hydratase (EC 4.2.1.2). Genes: fumC (MCNS_42220, A0A1X1TSN7)
  (S)-malate = fumarate + H2O [RHEA:12460]

Sub-pathway: oxaloacetate from (S)-malate (quinone route)
Step 1 of 1: malate dehydrogenase (quinone) (EC 1.1.5.4). Genes: mqo (MCNS_15860, A0A1X1STD6)
  (S)-malate + a quinone = a quinol + oxaloacetate [RHEA:46012]

Sub-pathway: isocitrate from oxaloacetate
Step 1 of 2: citrate synthase (unknown stereospecificity) (EC 2.3.3.16); citrate (Si)-synthase (EC 2.3.3.1). Genes: MCNS_55940 (A0A1X1T6C0), gltA2 (MCNS_44650, A0A1X1TKQ8)
  oxaloacetate + acetyl-CoA + H2O = citrate + CoA + H(+) [RHEA:16845]
Step 2 of 2: aconitate hydratase (EC 4.2.1.3); 2-methylisocitrate dehydratase (EC 4.2.1.99). Genes: acn (MCNS_21840, A0A7I7YE47)
  citrate = D-threo-isocitrate [RHEA:10336]
  (2S,3R)-3-hydroxybutane-1,2,3-tricarboxylate = 2-methyl-cis-aconitate + H2O [RHEA:17941]

Not placed at a step:
Other members. Genes: citA (MCNS_44690, A0A7I7YI08)
